Organism: Brassica napus
Source: MapMan bin assignment (PLAZA 5.0)

Phosphorylation (15):
A01p15810, A02p39300, A08p07800, A08p33790, A09p05840, A09p64660, C01p19760, C01p31290, C02p59020, C04p15580, C07p29060, C08p09450, C08p13950, C08p48530, C09p06430

Dephosphorylation (8):
A03p32520, A04p07190, A05p38300, A09p45250, C03p39600, C04p40750, C05p57120, C08p27430

Hydrolysis and phosphorolysis (40):
A01p20220, A01p23010, A02p09550, A02p36540, A03p09020, A03p13860, A03p28380, A03p43530, A03p50310, A05p13100, A05p23200, A06p39950, A07p08090, A07p36260, A07p41700, A08p11690, A09p00440, A09p08880, A10p20890, A10p31720, A10p31730, C01p25360, C01p28610, C02p15890, C02p55510,
C03p10500, C03p16310, C03p34310, C03p53510, C04p17330, C06p43620, C06p50080, C07p12240, C07p38210, C07p48600, C09p00420, C09p10300, C09p57790, C09p72420, C09p72430

Sugar translocation (9):
A02p04240, A03p07580, A10p21860, A10p21870, A10p22900, C02p09120, C03p08810, C09p59620, C09p60850

Maltose (4):
A05p01930, A06p20580, C03p71160, C04p02280

MapMan bin: Carbohydrate metabolism > starch metabolism > degradation
Identifier: 3.2.3
Parent bin: Carbohydrate metabolism > starch metabolism
Child terms with annotated genes: Carbohydrate metabolism > starch metabolism > degradation > phosphorylation (15); Carbohydrate metabolism > starch metabolism > degradation > dephosphorylation (8); Carbohydrate metabolism > starch metabolism > degradation > hydrolysis and phosphorolysis (40); Carbohydrate metabolism > starch metabolism > degradation > sugar translocation (9); Carbohydrate metabolism > starch metabolism > degradation > maltose metabolism (4)
